# Ubiquinone and other terpenoid-quinone biosynthesis - Yersinia entomophaga
KEGG pathway yeg00130
Organism: Yersinia entomophaga (Prokaryotes > Bacteria > Enterobacteria > Yersinia)
Genes are placed on KEGG's reference pathway by orthology. The organism may not use every step.
Class: Metabolism > Metabolism of cofactors and vitamins

Ubiquinone (UQ), also called coenzyme Q, and plastoquinone (PQ) are electron carriers in oxidative phosphorylation and photosynthesis, respectively. The quinoid nucleus of ubiquinone is derived from the shikimate pathway; 4-hydroxybenzoate is directly formed from chorismate in bacteria, while it can be formed from either chorismate or tyrosine in yeast. The following biosynthesis of terpenoid moiety involves reactions of prenylation, decarboxylation, and three hydroxylations alternating with three methylations. The order of these reactions are somewhat different between bacteria and yeast. Phylloquinone (vitamin K1), menaquinone (vitamin K2), and tocopherol (vitamin E) are fat-soluble vitamins. Phylloquinone is a compound present in all photosynthetic plants serving as a cofactor for photosystem I-mediated electron transport. Menaquinone is an obligatory component of the electron-transfer pathway in bacteria.

Menaquinone biosynthesis, chorismate (+ polyprenyl-PP) => menaquinol (module M00116, complete in this genome):
1. Chorismate <=> Isochorismate (R01717, EC 5.4.4.2). Catalysed by isochorismate synthase: PL78_09695; menaquinone-specific isochorismate synthase: PL78_16805.
2. Isochorismate => 2-Succinyl-5-enolpyruvyl-6-hydroxy-3-cyclohexene-1-carboxylate. Isochorismate + 2-Oxoglutarate <=> 2-Succinyl-5-enolpyruvyl-6-hydroxy-3-cyclohexene-1-carboxylate + CO2 (R08165, EC 2.2.1.9). Catalysed by 2-succinyl-5-enolpyruvyl-6-hydroxy-3-cyclohexene-1-carboxylate synthase: PL78_16810.
3. 2-Succinyl-5-enolpyruvyl-6-hydroxy-3-cyclohexene-1-carboxylate => (1R,6R)-6-Hydroxy-2-succinylcyclohexa-2,4-diene-1-carboxylate. 2-Succinyl-5-enolpyruvyl-6-hydroxy-3-cyclohexene-1-carboxylate <=> (1R,6R)-6-Hydroxy-2-succinylcyclohexa-2,4-diene-1-carboxylate + Pyruvate (R08166, EC 4.2.99.20). Catalysed by 2-succinyl-6-hydroxy-2,4-cyclohexadiene-1-carboxylate synthase: PL78_16815.
4. (1R,6R)-6-Hydroxy-2-succinylcyclohexa-2,4-diene-1-carboxylate => 2-Succinylbenzoate. 2-Succinylbenzoate + H2O <=> (1R,6R)-6-Hydroxy-2-succinylcyclohexa-2,4-diene-1-carboxylate (R04031, EC 4.2.1.113). Catalysed by o-succinylbenzoate synthase: PL78_16825.
5. 2-Succinylbenzoate => 2-Succinylbenzoyl-CoA. ATP + 2-Succinylbenzoate + CoA <=> AMP + Diphosphate + 2-Succinylbenzoyl-CoA (R04030, EC 6.2.1.26). Catalysed by o-succinylbenzoate---CoA ligase: PL78_16830.
6. 2-Succinylbenzoyl-CoA <=> 1,4-Dihydroxy-2-naphthoyl-CoA. 2-Succinylbenzoyl-CoA <=> 1,4-Dihydroxy-2-naphthoyl-CoA + H2O (R07263, EC 4.1.3.36). Catalysed by naphthoate synthase: PL78_16820.
7. 1,4-Dihydroxy-2-naphthoyl-CoA => 1,4-Dihydroxy-2-naphthoate. 1,4-Dihydroxy-2-naphthoyl-CoA + H2O <=> 1,4-Dihydroxy-2-naphthoate + CoA (R07262, EC 3.1.2.28). Catalysed by 1,4-dihydroxy-2-naphthoyl-CoA hydrolase: PL78_06005.
8. 1,4-Dihydroxy-2-naphthoate + all-trans-Polyprenyl diphosphate => Demethylmenaquinol. all-trans-Polyprenyl diphosphate + 1,4-Dihydroxy-2-naphthoate <=> Demethylmenaquinol + Diphosphate + CO2 (R10757, EC 2.5.1.74). Catalysed by 1,4-dihydroxy-2-naphthoate polyprenyltransferase: PL78_07830.
9. Demethylmenaquinol => Menaquinol. Demethylmenaquinol + S-Adenosyl-L-methionine <=> Menaquinol + S-Adenosyl-L-homocysteine (R09736, EC 2.1.1.163). Catalysed by demethylmenaquinone methyltransferase / 2-methoxy-6-polyprenyl-1,4-benzoquinol methylase: ubiE (PL78_07075).

Ubiquinone biosynthesis, prokaryotes, chorismate (+ polyprenyl-PP) => ubiquinol (module M00117, complete in this genome):
1. Chorismate <=> 4-Hydroxybenzoate. 4-Hydroxybenzoate + Pyruvate <=> Chorismate (R01302, EC 4.1.3.40). Catalysed by chorismate lyase: PL78_10990.
2. 4-Hydroxybenzoate + all-trans-Polyprenyl diphosphate => 4-Hydroxy-3-polyprenylbenzoate. all-trans-Polyprenyl diphosphate + 4-Hydroxybenzoate <=> 4-Hydroxy-3-polyprenylbenzoate + Diphosphate (R05000, EC 2.5.1.39). Catalysed by 4-hydroxybenzoate polyprenyltransferase: ubiA (PL78_10985).
3. 4-Hydroxy-3-polyprenylbenzoate => 2-Polyprenylphenol. 2-Polyprenylphenol + CO2 <=> 4-Hydroxy-3-polyprenylbenzoate (R04985, EC 4.1.1.98). Catalysed by 4-hydroxy-3-polyprenylbenzoate decarboxylase: PL78_07020; flavin prenyltransferase: PL78_16535.
4. 2-Polyprenylphenol => 2-Polyprenyl-6-hydroxyphenol. 2-Polyprenylphenol + NADPH + H+ + Oxygen <=> 2-Polyprenyl-6-hydroxyphenol + NADP+ + H2O (R08768, EC 1.14.13.240). Catalysed by 2-polyprenylphenol 6-hydroxylase: PL78_09085.
5. 2-Polyprenyl-6-hydroxyphenol => 2-Polyprenyl-6-methoxyphenol. 2-Polyprenyl-6-hydroxyphenol + S-Adenosyl-L-methionine <=> 2-Polyprenyl-6-methoxyphenol + S-Adenosyl-L-homocysteine (R08769, EC 2.1.1.222). Catalysed by 2-polyprenyl-6-hydroxyphenyl methylase / 3-demethylubiquinone-9 3-methyltransferase: PL78_16880.
6. 2-Polyprenyl-6-methoxyphenol => 2-Methoxy-6-all-trans-polyprenyl-1,4-benzoquinol. 2-Polyprenyl-6-methoxyphenol + Oxygen <=> 2-Methoxy-6-all-trans-polyprenyl-1,4-benzoquinol + H2O (R12658, EC 1.14.13.-). Catalysed by 2-octaprenyl-6-methoxyphenol hydroxylase: PL78_09090.
7. 2-Methoxy-6-all-trans-polyprenyl-1,4-benzoquinol => 5-Methoxy-2-methyl-3-(all-trans-polyprenyl)benzene-1,4-diol. S-Adenosyl-L-methionine + 2-Methoxy-6-all-trans-polyprenyl-1,4-benzoquinol <=> S-Adenosyl-L-homocysteine + 5-Methoxy-2-methyl-3-(all-trans-polyprenyl)benzene-1,4-diol (R09737, EC 2.1.1.201). Catalysed by demethylmenaquinone methyltransferase / 2-methoxy-6-polyprenyl-1,4-benzoquinol methylase: ubiE.
8. 5-Methoxy-2-methyl-3-(all-trans-polyprenyl)benzene-1,4-diol => 3-Demethylubiquinol. 5-Methoxy-2-methyl-3-(all-trans-polyprenyl)benzene-1,4-diol + Reduced acceptor + Oxygen <=> 3-Demethylubiquinol + Acceptor + H2O (R12067, EC 1.14.99.60). Catalysed by 3-demethoxyubiquinol 3-hydroxylase: ubiF (PL78_01215).
9. 3-Demethylubiquinol => Ubiquinol. S-Adenosyl-L-methionine + 3-Demethylubiquinol <=> S-Adenosyl-L-homocysteine + Ubiquinol (R12657, EC 2.1.1.64). Catalysed by 2-polyprenyl-6-hydroxyphenyl methylase / 3-demethylubiquinone-9 3-methyltransferase: PL78_16880.

Further reactions:
* Phylloquinone => Phylloquinol. Phylloquinone + NADH + H+ <=> Phylloquinol + NAD+ (R03816, EC 1.6.5.2). Catalysed by NAD(P)H dehydrogenase (quinone): PL78_17860.
* Links 2-Polyprenyl-3-methyl-6-methoxy-1,4-benzoquinone and 2-Polyprenyl-3-methyl-5-hydroxy-6-methoxy-1,4-benzoquinone. 2-Polyprenyl-3-methyl-6-methoxy-1,4-benzoquinone + Reduced acceptor + Oxygen <=> 2-Polyprenyl-3-methyl-5-hydroxy-6-methoxy-1,4-benzoquinone + Acceptor + H2O (R08775, EC 1.14.13.-). Catalysed by 3-demethoxyubiquinol 3-hydroxylase: ubiF.
* Menaquinone => Menaquinol. Menaquinone + H+ + NADH <=> Menaquinol + NAD+ (R02964, EC 1.6.5.2). Catalysed by NAD(P)H dehydrogenase (quinone): PL78_17860.
* 2-Polyprenyl-6-methoxyphenol + Oxygen <=> 2-Polyprenyl-6-methoxy-1,4-benzoquinone + H2O (R08773, EC 1.14.13.-). Catalysed by 2-octaprenyl-6-methoxyphenol hydroxylase: PL78_09090.
* 2-Polyprenyl-6-methoxy-1,4-benzoquinone + S-Adenosyl-L-methionine <=> 2-Polyprenyl-3-methyl-6-methoxy-1,4-benzoquinone + S-Adenosyl-L-homocysteine (R08774). Catalysed by demethylmenaquinone methyltransferase / 2-methoxy-6-polyprenyl-1,4-benzoquinol methylase: ubiE.

Compounds on the reference map, across all species:
L-Tyrosine; 4-Hydroxybenzoate; p-Coumaroyl-CoA; Chorismate; Geranyl diphosphate; Geranylgeranyl diphosphate; Ubiquinol; trans-Cinnamate; Homogentisate; 4-Coumarate; Menaquinone; Isochorismate; 3-(4-Hydroxyphenyl)pyruvate; Phylloquinone; alpha-Tocopherol; gamma-Tocopherol; 2-Succinylbenzoate; 4-Hydroxybenzoyl-CoA; 2-Succinylbenzoyl-CoA; Phylloquinol; 1,4-Dihydroxy-2-naphthoate; (R)-3-(4-Hydroxyphenyl)lactate; 4-(beta-D-Glucosyloxy)benzoate; all-trans-Nonaprenyl diphosphate; Phytyl diphosphate; 2-Polyprenylphenol; (1R,6R)-6-Hydroxy-2-succinylcyclohexa-2,4-diene-1-carboxylate; Menaquinol; all-trans-Polyprenyl diphosphate; 4-Hydroxy-3-polyprenylbenzoate; Vitamin K1 epoxide; Spirodilactone; Geranylhydroquinone; 2-Phytyl-1,4-naphthoquinone; delta-Tocopherol; beta-Tocopherol; alpha-Tocotrienol; beta-Tocotrienol; gamma-Tocotrienol; delta-Tocotrienol; 1,4-Dihydroxy-2-naphthoyl-CoA; 2-Methyl-6-phytylquinol; 2,3-Dimethyl-5-phytylquinol; 2-Succinyl-5-enolpyruvyl-6-hydroxy-3-cyclohexene-1-carboxylate; Plastoquinol-9; Futalosine; Dehypoxanthine futalosine; Cyclic dehypoxanthine futalosine; 1,4-Dihydroxy-6-naphthoate; Shikonin; 2-Polyprenyl-6-hydroxyphenol; 2-Polyprenyl-6-methoxyphenol; 3,4-Dihydroxy-5-polyprenylbenzoate; 3-Methoxy-4-hydroxy-5-polyprenylbenzoate; 2-Methyl-6-solanyl-1,4-benzoquinol; Geranyl-hydroxybenzoate; 3''-Hydroxy-geranylhydroquinone; Deoxyshikonin; Dihydroechinofuran; Dihydroshikonofuran; Demethylmenaquinol; 2-Methoxy-6-all-trans-polyprenyl-1,4-benzoquinol; 5-Methoxy-2-methyl-3-(all-trans-polyprenyl)benzene-1,4-diol; 2,3-Epoxymenaquinone; 6-Geranylgeranyl-2-methylbenzene-1,4-diol; 6-Geranylgeranyl-2,3-dimethylbenzene-1,4-diol; 3-[(1-Carboxyvinyl)oxy]benzoate; 6-Amino-6-deoxyfutalosine; Demethylphylloquinol; 3-Demethylubiquinol; 2-Carboxy-1,4-naphthoquinone

Modules complete in this genome:
* Menaquinone biosynthesis, chorismate (+ polyprenyl-PP) => menaquinol (M00116)
* Ubiquinone biosynthesis, prokaryotes, chorismate (+ polyprenyl-PP) => ubiquinol (M00117)
* Ubiquinone biosynthesis, O2-independent, prokaryotes, chorismate (+ polyprenyl-PP) => ubiquinol (M00989)

Related pathways:
* Oxidative phosphorylation; Phenylalanine, tyrosine and tryptophan biosynthesis; Terpenoid backbone biosynthesis
